2341083.3 (emmamglass/ProbioticsAndWomensHealth): Phenylalanine, tyrosine and tryptophan biosynthesis
Organism: Mycobacterium innocens
17 reactions and 23 genes.
The model file names no subsystems; reactions are grouped by the subsystem or pathway that their identifiers have in BiGG, VMH, KEGG or MetaCyc, so a group may be only a fragment of its pathway.
The model names genes by KEGG entries, such as sacg:FDZ84_20980. These are probably homologs, not this organism's own genes.

reaction | equation | compartment | EC | gene rule | PMID
rxn38069_c: Dahpsyn-Rxn.N | D-Erythrose4-phosphate + H2O + Phosphoenolpyruvate => DAHP + Phosphate | cytosol | 2.5.1.54, 4.1.2.15 | sacg:FDZ84_20980 or mkn:MKAN_02785 | -
rxn32559_c: 3-Dehydroquinate-Synthase-Rxn.D | DAHP => Phosphate + 5-Dehydroquinate | cytosol | 4.2.3.4 | mkn:MKAN_26460 | -
rxn30580_c: 3-DEHYDROQUINATE-DEHYDRATASE-RXN | 5-Dehydroquinate <=> 3-Dehydroshikimate + H2O | cytosol | 4.2.1.10 | mkn:MKAN_26465 | -
rxn27110_c: Shikimate 5-Dehydrogenase | Shikimate + NADP <=> NADPH + H+ + 3-Dehydroshikimate | cytosol | 1.1.1.25, 1.1.1.282 | mkn:MKAN_26430 or ptp:RCA23_c30470 | -
rxn19253_c: L-Arogenate hydro-lyase (decarboxylating) | Pretyrosine + H+ => H2O + CO2 + L-Phenylalanine | cytosol | 4.2.1.51, 4.2.1.91 | rhz:RHPLAN_60260 or haa:A5892_18630 or bgp:BGL_2c29330 or mkn:MKAN_14330 or cun:Cul210932_2191 | -
rxn33706_c: 1-(2-Carboxyphenylamino)-1-deoxy-D-ribulose-5-phosphate | 1-(2-carboxyphenylamino)-1-deoxyribulose 5-phosphate + H+ => H2O + CO2 + Indoleglycerol phosphate | cytosol | 4.1.1.48 | mkn:MKAN_27920 | -
rxn33281_c: (1S,2R)-1-C-(Indol-3-Yl)Glycerol 3-Phosphate D-Glyceraldehyde-3-Phosphate-Lyase | Indoleglycerol phosphate <=> Glyceraldehyde3-phosphate + indol | cytosol | 4.1.2.8, 4.2.1.20 | mkn:MKAN_27930 or mkn:MKAN_27925 | -
rxn30979_c: L-Serine hydro-lyase (adding indoleglycerol-phosphate) | L-Serine + indol => L-Tryptophan + H2O | cytosol | 4.2.1.122, 4.2.1.20 | mkn:MKAN_27930 or mkn:MKAN_27925 | -
rxn38710_c: ATP:shikimate 3-phosphotransferase | ATP + Shikimate <=> ADP + H+ + 3-phosphoshikimate | cytosol | 2.7.1.71 | mkn:MKAN_26455 | -
rxn33166_c: 3-Phosphoshikimate 1-Carboxyvinyltransferase | Phosphoenolpyruvate + 3-phosphoshikimate => 5-O--1-Carboxyvinyl-3-phosphoshikimate + Phosphate | cytosol | 2.5.1.19 | mkn:MKAN_21535 | -
rxn32460_c: Chorismate Synthase | 5-O--1-Carboxyvinyl-3-phosphoshikimate => Phosphate + Chorismate | cytosol | 4.2.3.5 | mkn:MKAN_26450 | -
rxn38043_c: ANS | Chorismate + L-Glutamine => Anthranilate + Pyruvate + L-Glutamate + H+ | cytosol | 4.1.3.27 | mkn:MKAN_27910 or sen:SACE_5354 | -
rxn38274_c: ANPRT | Anthranilate + PRPP => N-5-phosphoribosyl-anthranilate + PPi + H+ | cytosol | 2.4.2.18 | daa:AKL17_1428 or mcx:BN42_40107 | -
rxn32242_c: Chorismate Pyruvate-Lyase (Amino-Accepting; Anthranilate-Forming) | NH3 + Chorismate => H2O + Pyruvate + H+ + Anthranilate | cytosol | 4.1.3.27 | mkn:MKAN_27910 or sen:SACE_5354 | -
rxn33299_c: Chorismate Mutase | Chorismate => Prephenate | cytosol | 5.4.99.5 | mkn:MKAN_09015 | -
rxn33078_c: Prephenate Dehydrogenase | NAD + Prephenate => NADH + CO2 + p-hydroxyphenylpyruvate | cytosol | 1.3.1.12 | mkn:MKAN_13840 | -
rxn33346_c: Prephenate Dehydratase | H+ + Prephenate => H2O + CO2 + Phenylpyruvate | cytosol | 4.2.1.51, 4.2.1.91 | rhz:RHPLAN_60260 or haa:A5892_18630 or bgp:BGL_2c29330 or mkn:MKAN_14330 or cun:Cul210932_2191 | -